Peptidoglycan biosynthesis - Deinococcus radiodurans
KEGG pathway dra00550
Organism: Deinococcus radiodurans (Prokaryotes > Bacteria > Deinococcota > Deinococcus)
Projected from a reference pathway through KEGG orthologs, so not all of it need apply to this organism.
Class: Metabolism > Glycan biosynthesis and metabolism

Peptidoglycan is a macromolecule made of long aminosugar strands cross-linked by short peptides. It forms the cell wall in bacteria surrounding the cytoplasmic membrane. The glycan strands are typically comprised of repeating N-acetylglucosamine (GlcNAc) and N-acetylmuramic acid (MurNAc) disaccharides. Each MurNAc is linked to a peptide of three to five amino acid residues. Disaccharide subunits are first assembled on the cytoplasmic side of the bacterial membrane on a polyisoprenoid anchor (lipid I and II). Polymerization of disaccharide subunits by transglycosylases and cross-linking of glycan strands by transpeptidases occur on the other side of the membrane. Bacterial cell wall biosynthesis inhibitors form a major class of antibiotics.

Reactions:
- UDP-N-acetyl-alpha-D-glucosamine => UDP-N-acetyl-3-(1-carboxyvinyl)-D-glucosamine. Phosphoenolpyruvate + UDP-N-acetyl-alpha-D-glucosamine <=> UDP-N-acetyl-3-(1-carboxyvinyl)-D-glucosamine + Orthophosphate (R00660, EC 2.5.1.7). Catalysed by UDP-N-acetylglucosamine 1-carboxyvinyltransferase: DR_1123.
- UDP-N-acetyl-3-(1-carboxyvinyl)-D-glucosamine => UDP-N-acetylmuramate. UDP-N-acetylmuramate + NAD+ <=> UDP-N-acetyl-3-(1-carboxyvinyl)-D-glucosamine + NADH + H+ (R03191, EC 1.3.1.98). Catalysed by UDP-N-acetylmuramate dehydrogenase: DR_0628.
- UDP-N-acetylmuramate => UDP-N-acetylmuramoyl-L-alanine. ATP + UDP-N-acetylmuramate + L-Alanine <=> ADP + Orthophosphate + UDP-N-acetylmuramoyl-L-alanine (R03193, EC 6.3.2.8). Catalysed by UDP-N-acetylmuramate--alanine ligase: DR_0627.
- UDP-N-acetylmuramoyl-L-alanine => UDP-N-acetylmuramoyl-L-alanyl-D-glutamate. ATP + UDP-N-acetylmuramoyl-L-alanine + D-Glutamate <=> ADP + Orthophosphate + UDP-N-acetylmuramoyl-L-alanyl-D-glutamate (R02783, EC 6.3.2.9). Catalysed by UDP-N-acetylmuramoylalanine--D-glutamate ligase: DR_2496.
- UDP-N-acetylmuramoyl-L-alanyl-gamma-D-glutamyl-L-lysine + D-Alanyl-D-alanine => UDPMurNAc(oyl-L-Ala-D-gamma-Glu-L-Lys-D-Ala-D-Ala). ATP + UDP-N-acetylmuramoyl-L-alanyl-gamma-D-glutamyl-L-lysine + D-Alanyl-D-alanine <=> ADP + Orthophosphate + UDPMurNAc(oyl-L-Ala-D-gamma-Glu-L-Lys-D-Ala-D-Ala) (R04573, EC 6.3.2.10). Catalysed by UDP-N-acetylmuramoyl-tripeptide--D-alanyl-D-alanine ligase: DR_0768.
- UDPMurNAc(oyl-L-Ala-D-gamma-Glu-L-Lys-D-Ala-D-Ala) + di-trans,poly-cis-Undecaprenyl phosphate => MurAc(oyl-L-Ala-D-gamma-Glu-L-Lys-D-Ala-D-Ala)-diphospho-undecaprenol. UDPMurNAc(oyl-L-Ala-D-gamma-Glu-L-Lys-D-Ala-D-Ala) + di-trans,poly-cis-Undecaprenyl phosphate <=> UMP + MurAc(oyl-L-Ala-D-gamma-Glu-L-Lys-D-Ala-D-Ala)-diphospho-undecaprenol (R05629, EC 2.7.8.13). Catalysed by phospho-N-acetylmuramoyl-pentapeptide-transferase: mraY (DR_1835).
- MurAc(oyl-L-Ala-D-gamma-Glu-L-Lys-D-Ala-D-Ala)-diphospho-undecaprenol => Undecaprenyl-diphospho-N-acetylmuramoyl-(N-acetylglucosamine)-L-alanyl-gamma-D-glutamyl-L-lysyl-D-alanyl-D-alanine. MurAc(oyl-L-Ala-D-gamma-Glu-L-Lys-D-Ala-D-Ala)-diphospho-undecaprenol + UDP-N-acetyl-alpha-D-glucosamine <=> Undecaprenyl-diphospho-N-acetylmuramoyl-(N-acetylglucosamine)-L-alanyl-gamma-D-glutamyl-L-lysyl-D-alanyl-D-alanine + UDP (R05662, EC 2.4.1.227). Catalysed by UDP-N-acetylglucosamine--N-acetylmuramyl-(pentapeptide) pyrophosphoryl-undecaprenol N-acetylglucosamine transferase: DR_0626.
- UDP-N-acetylmuramoyl-L-alanyl-D-glutamate => UDP-N-acetylmuramoyl-L-alanyl-gamma-D-glutamyl-meso-2,6-diaminopimelate. ATP + UDP-N-acetylmuramoyl-L-alanyl-D-glutamate + meso-2,6-Diaminoheptanedioate <=> ADP + Orthophosphate + UDP-N-acetylmuramoyl-L-alanyl-gamma-D-glutamyl-meso-2,6-diaminopimelate (R02788, EC 6.3.2.13). Catalysed by UDP-N-acetylmuramoyl-L-alanyl-D-glutamate--2,6-diaminopimelate ligase: DR_0297.
- UDP-N-acetylmuramoyl-L-alanyl-gamma-D-glutamyl-meso-2,6-diaminopimelate + D-Alanyl-D-alanine => UDP-N-acetylmuramoyl-L-alanyl-D-glutamyl-6-carboxy-L-lysyl-D-alanyl-D-alanine. ATP + UDP-N-acetylmuramoyl-L-alanyl-gamma-D-glutamyl-meso-2,6-diaminopimelate + D-Alanyl-D-alanine <=> ADP + Orthophosphate + UDP-N-acetylmuramoyl-L-alanyl-D-glutamyl-6-carboxy-L-lysyl-D-alanyl-D-alanine (R04617, EC 6.3.2.10). Catalysed by UDP-N-acetylmuramoyl-tripeptide--D-alanyl-D-alanine ligase: DR_0768.
- UDP-N-acetylmuramoyl-L-alanyl-D-glutamyl-6-carboxy-L-lysyl-D-alanyl-D-alanine + di-trans,poly-cis-Undecaprenyl phosphate => Undecaprenyl-diphospho-N-acetylmuramoyl-L-alanyl-D-glutamyl-meso-2,6-diaminopimeloyl-D-alanyl-D-alanine. UDP-N-acetylmuramoyl-L-alanyl-D-glutamyl-6-carboxy-L-lysyl-D-alanyl-D-alanine + di-trans,poly-cis-Undecaprenyl phosphate <=> UMP + Undecaprenyl-diphospho-N-acetylmuramoyl-L-alanyl-D-glutamyl-meso-2,6-diaminopimeloyl-D-alanyl-D-alanine (R05630, EC 2.7.8.13). Catalysed by phospho-N-acetylmuramoyl-pentapeptide-transferase: mraY.
- Undecaprenyl-diphospho-N-acetylmuramoyl-L-alanyl-D-glutamyl-meso-2,6-diaminopimeloyl-D-alanyl-D-alanine => Undecaprenyl-diphospho-N-acetylmuramoyl-(N-acetylglucosamine)-L-alanyl-D-glutamyl-meso-2,6-diaminopimeloyl-D-alanyl-D-alanine. Undecaprenyl-diphospho-N-acetylmuramoyl-L-alanyl-D-glutamyl-meso-2,6-diaminopimeloyl-D-alanyl-D-alanine + UDP-N-acetyl-alpha-D-glucosamine <=> Undecaprenyl-diphospho-N-acetylmuramoyl-(N-acetylglucosamine)-L-alanyl-D-glutamyl-meso-2,6-diaminopimeloyl-D-alanyl-D-alanine + UDP (R05032, EC 2.4.1.227). Catalysed by UDP-N-acetylglucosamine--N-acetylmuramyl-(pentapeptide) pyrophosphoryl-undecaprenol N-acetylglucosamine transferase: DR_0626.
- UDP-N-acetyl-3-(1-carboxyvinyl)-D-glucosamine => UDP-N-acetylmuramate. UDP-N-acetylmuramate + NADP+ <=> UDP-N-acetyl-3-(1-carboxyvinyl)-D-glucosamine + NADPH + H+ (R03192, EC 1.3.1.98). Catalysed by UDP-N-acetylmuramate dehydrogenase: DR_0628.
- D-Alanine <=> D-Alanyl-D-alanine. ATP + 2 D-Alanine <=> ADP + Orthophosphate + D-Alanyl-D-alanine (R01150, EC 6.3.2.4). Catalysed by D-alanine-D-alanine ligase: ddl (DR_0362).
- di-trans,poly-cis-Undecaprenyl diphosphate => di-trans,poly-cis-Undecaprenyl phosphate. di-trans,poly-cis-Undecaprenyl diphosphate + H2O <=> di-trans,poly-cis-Undecaprenyl phosphate + Orthophosphate (R05627, EC 3.6.1.27). Catalysed by undecaprenyl-diphosphatase: DR_0454.

Other genes on the map:
- DR_1868: penicillin-binding protein 2 [K03587; EC 3.4.16.4]
- DR_0176: D-alanyl-D-alanine carboxypeptidase [K07259; EC 3.4.16.4, 3.4.21.-]

Compounds on the reference map, across all species:
UDP-N-acetyl-alpha-D-glucosamine; D-Alanine; trans,trans-Farnesyl diphosphate; UDP-N-acetylmuramoyl-L-alanyl-D-glutamate; D-Alanyl-D-alanine; UDP-N-acetylmuramate; UDP-N-acetylmuramoyl-L-alanine; di-trans,poly-cis-Undecaprenyl diphosphate; UDP-N-acetyl-3-(1-carboxyvinyl)-D-glucosamine; UDPMurNAc(oyl-L-Ala-D-gamma-Glu-L-Lys-D-Ala-D-Ala); MurAc(oyl-L-Ala-D-gamma-Glu-L-Lys-D-Ala-D-Ala)-diphospho-undecaprenol; UDP-N-acetylmuramoyl-L-alanyl-gamma-D-glutamyl-meso-2,6-diaminopimelate; UDP-N-acetylmuramoyl-L-alanyl-D-glutamyl-6-carboxy-L-lysyl-D-alanyl-D-alanine; UDP-N-acetylmuramoyl-L-alanyl-gamma-D-glutamyl-L-lysine; Undecaprenyl-diphospho-N-acetylmuramoyl-(N-acetylglucosamine)-L-alanyl-gamma-D-glutamyl-L-lysyl-D-alanyl-D-alanine; Undecaprenyl-diphospho-N-acetylmuramoyl-(N-acetylglucosamine)-L-alanyl-D-isoglutaminyl-L-lysyl-D-alanyl-D-alanine; Undecaprenyl-diphospho-N-acetylmuramoyl-(N-acetylglucosamine)-L-alanyl-D-isoglutaminyl-L-lysyl-(glycyl)5-D-alanyl-D-alanine; Crosslinked peptidoglycan; Undecaprenyl-diphospho-N-acetylmuramoyl-L-alanyl-D-glutamyl-meso-2,6-diaminopimeloyl-D-alanyl-D-alanine; Undecaprenyl-diphospho-N-acetylmuramoyl-(N-acetylglucosamine)-L-alanyl-D-glutamyl-meso-2,6-diaminopimeloyl-D-alanyl-D-alanine; Undecaprenyl-diphospho-N-acetylmuramoyl-(N-acetylglucosamine)-L-alanyl-D-isoglutaminyl-L-lysyl-(glycyl)-D-alanyl-D-alanine; Undecaprenyl-diphospho-N-acetylmuramoyl-(N-acetylglucosamine)-L-alanyl-D-isoglutaminyl-L-lysyl-(glycyl)3-D-alanyl-D-alanine; Undecaprenyl-diphospho-N-acetylmuramoyl-(N-acetylglucosamine)-L-alanyl-gamma-D-glutamyl-L-lysyl-(L-alanyl-L-alanyl)-D-alanyl-D-alanine; Undecaprenyl-diphospho-N-acetylmuramoyl-(N-acetylglucosamine)-L-alanyl-gamma-D-glutamyl-L-lysyl-(L-alanyl)-D-alanyl-D-alanine; di-trans,poly-cis-Undecaprenyl phosphate; di-trans,poly-cis-Undecaprenol; UDP-N-acetyl-alpha-D-muramoyl-L-alanyl-L-glutamate

Related pathways:
- D-Amino acid metabolism; Amino sugar and nucleotide sugar metabolism; Terpenoid backbone biosynthesis
